# Chromatin organisation > DNA methylation > RNA-independent DNA methylation > BRAT1-BRP1 anti-silencing regulator complex > component BRP1

Organism: Glycine max
Source: MapMan bin assignment (PLAZA 5.0)

Genes assigned to this bin (2):
- LOC100817519 (uncharacterized LOC100817519)
- LOC100803849 (uncharacterized LOC100803849)

Identifier: 12.5.2.6.2
Parent bin: Chromatin organisation > DNA methylation > RNA-independent DNA methylation > BRAT1-BRP1 anti-silencing regulator complex
